EMBL GEMs Ehrlichia canis str Jake: Purine and Pyrimidine Biosynthesis
Organism: Ehrlichia canis str Jake
23 reactions and 19 genes.
The model file names no subsystems; reactions are grouped by the subsystem or pathway that their identifiers have in BiGG, VMH, KEGG or MetaCyc, so a group may be only a fragment of its pathway.

1. Adenylosuccinate synthase (ADSS), EC 6.3.4.4
   L-Aspartate + GTP + IMP → N6-(1,2-Dicarboxyethyl)-AMP + GDP + 2 H+ + Phosphate  (cytosol)
   Genes: WP_011304677.1

2. Adenylsuccinate lyase (ADSL1r), EC 4.3.2.2
   N6-(1,2-Dicarboxyethyl)-AMP ⇌ AMP + Fumarate  (cytosol)
   Genes: WP_011304365.1

3. Adenylosuccinate lyase (ADSL2r), EC 4.3.2.2
   (S)-2-[5-Amino-1-(5-phospho-D-ribosyl)imidazole-4-carboxamido]succinate ⇌ 5-Amino-1-(5-Phospho-D-ribosyl)imidazole-4-carboxamide + Fumarate  (cytosol)
   Genes: WP_011304365.1

4. Phosphoribosylaminoimidazolecarboxamide formyltransferase (AICART), EC 2.1.2.3
   10-Formyltetrahydrofolate + 5-Amino-1-(5-Phospho-D-ribosyl)imidazole-4-carboxamide ⇌ 5-Formamido-1-(5-phospho-D-ribosyl)imidazole-4-carboxamide + 5,6,7,8-Tetrahydrofolate  (cytosol)
   Genes: WP_011304974.1

5. IMP cyclohydrolase (IMPC), EC 3.5.4.10
   H2O + IMP ⇌ 5-Formamido-1-(5-phospho-D-ribosyl)imidazole-4-carboxamide  (cytosol)
   Genes: WP_011304974.1

6. Phosphoribosylglycinamide formyltransferase (GARFT), EC 2.1.2.2
   10-Formyltetrahydrofolate + N1-(5-Phospho-D-ribosyl)glycinamide ⇌ N2-Formyl-N1-(5-phospho-D-ribosyl)glycinamide + H+ + 5,6,7,8-Tetrahydrofolate  (cytosol)
   Genes: WP_011304752.1

7. Phosphoribosylformylglycinamidine synthase (PRFGS), EC 6.3.5.3
   ATP + N2-Formyl-N1-(5-phospho-D-ribosyl)glycinamide + L-Glutamine + H2O → ADP + 2-(Formamido)-N1-(5-phospho-D-ribosyl)acetamidine + L-Glutamate + H+ + Phosphate  (cytosol)
   Genes: WP_011304761.1 and WP_011304767.1

8. Phosphoribosylaminoimidazole synthase (PRAIS), EC 6.3.3.1
   ATP + 2-(Formamido)-N1-(5-phospho-D-ribosyl)acetamidine → ADP + 5-amino-1-(5-phospho-D-ribosyl)imidazole + 2 H+ + Phosphate  (cytosol)
   Genes: WP_011304774.1

9. Phosphoribosylaminoimidazole carboxylase (AIRC2), EC 6.3.4.18
   5-amino-1-(5-phospho-D-ribosyl)imidazole + ATP + Bicarbonate → 5-phosphoribosyl-5-carboxyaminoimidazole + ADP + H+ + Phosphate  (cytosol)

10. Phosphoribosylaminoimidazole carboxylase (mutase rxn) (AIRC3), EC 5.4.99.18
   5-amino-1-(5-phospho-D-ribosyl)imidazole-4-carboxylate ⇌ 5-phosphoribosyl-5-carboxyaminoimidazole  (cytosol)
   Genes: WP_011304234.1

11. Aspartate carbamoyltransferase (ASPCT), EC 2.1.3.2
   L-Aspartate + Carbamoyl phosphate → N-Carbamoyl-L-aspartate + H+ + Phosphate  (cytosol)
   Genes: WP_011304539.1

12. Dihydroorotase (DHORTS), EC 3.5.2.3
   (S)-Dihydroorotate + H2O ⇌ N-Carbamoyl-L-aspartate + H+  (cytosol)
   Genes: WP_011304750.1

13. CTP synthase (glutamine) (CTPS2), EC 6.3.4.2
   ATP + L-Glutamine + H2O + UTP → ADP + CTP + L-Glutamate + 2 H+ + Phosphate  (cytosol)
   Genes: WP_011304243.1

14. Dihydroorotic acid (menaquinone-8) (DHORD5)
   (S)-Dihydroorotate + Menaquinone 8 → Menaquinol 8 + Orotate  (cytosol)

15. Orotate phosphoribosyltransferase (ORPT), EC 2.4.2.10
   Orotidine 5'-phosphate + Diphosphate ⇌ Orotate + 5-Phospho-alpha-D-ribose 1-diphosphate  (cytosol)
   Genes: WP_011304993.1

16. Glutamine phosphoribosyldiphosphate amidotransferase (GLUPRT), EC 2.4.2.14
   L-Glutamine + H2O + 5-Phospho-alpha-D-ribose 1-diphosphate → L-Glutamate + Diphosphate + 5-Phospho-beta-D-ribosylamine  (cytosol)
   Genes: WP_011304219.1

17. Phosphoribosylglycinamide synthase (PRAGSr), EC 6.3.4.13
   ATP + Glycine + 5-Phospho-beta-D-ribosylamine ⇌ ADP + N1-(5-Phospho-D-ribosyl)glycinamide + H+ + Phosphate  (cytosol)
   Genes: WP_011304774.1 or WP_011304921.1

18. IMP dehydrogenase (IMPD), EC 1.1.1.205
   H2O + IMP + NAD+ → H+ + NADH + Xanthosine 5'-phosphate  (cytosol)
   Genes: WP_011304892.1

19. GMP synthase (GMPS), EC 6.3.5.2
   ATP + Ammonium + Xanthosine 5'-phosphate → AMP + GMP + 2 H+ + Diphosphate  (cytosol)
   Genes: WP_011304203.1

20. Guanylate kinase  GMPdATP (GK2), EC 2.7.4.8
   DATP + GMP ⇌ DADP + GDP  (cytosol)
   Genes: WP_011304790.1

21. GMP synthase (GMPS2), EC 6.3.5.2
   ATP + L-Glutamine + H2O + Xanthosine 5'-phosphate → AMP + L-Glutamate + GMP + 2 H+ + Diphosphate  (cytosol)
   Genes: WP_011304203.1

22. Orotidine-5'-phosphate decarboxylase (OMPDC), EC 4.1.1.23
   H+ + Orotidine 5'-phosphate → CO2 + UMP  (cytosol)
   Genes: WP_011304409.1

23. Phosphoribosylaminoimidazolesuccinocarboxamide synthase (PRASCSi), EC 6.3.2.6
   5-amino-1-(5-phospho-D-ribosyl)imidazole-4-carboxylate + L-Aspartate + ATP → (S)-2-[5-Amino-1-(5-phospho-D-ribosyl)imidazole-4-carboxamido]succinate + ADP + H+ + Phosphate  (cytosol)
   Genes: WP_044262197.1